Pentose phosphate pathway - Actomonas lomoniglobus
KEGG pathway slom00030
Organism: Actomonas lomoniglobus (Prokaryotes > Bacteria > Verrucomicrobiota > Actomonas)
Genes are placed on KEGG's reference pathway by orthology. The organism may not use every step.
Class: Metabolism > Carbohydrate metabolism

The pentose phosphate pathway is a process of glucose turnover that produces NADPH as reducing equivalents and pentoses as essential parts of nucleotides. There are two different phases in the pathway. One is irreversible oxidative phase in which glucose-6P is converted to ribulose-5P by oxidative decarboxylation, and NADPH is generated. The other is reversible non-oxidative phase in which phosphorylated sugars are interconverted to generate xylulose-5P, ribulose-5P, and ribose-5P. Phosphoribosyl pyrophosphate (PRPP) formed from ribose-5P is an activated compound used in the biosynthesis of histidine and purine/pyrimidine nucleotides. This pathway map also shows the Entner-Doudoroff pathway where 6-P-gluconate is dehydrated and then cleaved into pyruvate and glyceraldehyde-3P.

Pentose phosphate pathway (Pentose phosphate cycle) (module M00004, complete in this genome):
Step 1: beta-D-Glucose 6-phosphate => D-Glucono-1,5-lactone 6-phosphate. beta-D-Glucose 6-phosphate + NADP+ <=> D-Glucono-1,5-lactone 6-phosphate + NADPH + H+ (R02736, EC 1.1.1.363, 1.1.1.49). Catalysed by glucose-6-phosphate 1-dehydrogenase: zwf (PXH66_07485). Alternatively: beta-D-Glucose 6-phosphate + NAD+ <=> D-Glucono-1,5-lactone 6-phosphate + NADH + H+ (R10907, EC 1.1.1.363). Catalysed by glucose-6-phosphate 1-dehydrogenase: zwf.
Step 2: D-Glucono-1,5-lactone 6-phosphate => 6-Phospho-D-gluconate. D-Glucono-1,5-lactone 6-phosphate + H2O <=> 6-Phospho-D-gluconate (R02035, EC 3.1.1.31). Catalysed by 6-phosphogluconolactonase: PXH66_07495; 6-phosphogluconolactonase: PXH66_08565, PXH66_13535.
Step 3: 6-Phospho-D-gluconate => D-Ribulose 5-phosphate. 6-Phospho-D-gluconate + NADP+ <=> D-Ribulose 5-phosphate + CO2 + NADPH + H+ (R01528, EC 1.1.1.44). Catalysed by 6-phosphogluconate dehydrogenase: gndA (PXH66_17780). Alternatively: 6-Phospho-D-gluconate + NAD+ <=> D-Ribulose 5-phosphate + CO2 + NADH + H+ (R10221, EC 1.1.1.343). Catalysed by 6-phosphogluconate dehydrogenase: gndA.
Step 4: D-Ribulose 5-phosphate <=> D-Xylulose 5-phosphate (R01529, EC 5.1.3.1). Catalysed by ribulose-phosphate 3-epimerase: rpe (PXH66_09975).
Step 5: From the product of step 3: D-Ribulose 5-phosphate <=> D-Ribose 5-phosphate. D-Ribose 5-phosphate <=> D-Ribulose 5-phosphate (R01056, EC 5.3.1.6). Catalysed by ribose 5-phosphate isomerase B: rpiB (PXH66_03395).
Step 6: D-Ribose 5-phosphate + D-Xylulose 5-phosphate <=> Sedoheptulose 7-phosphate + D-Glyceraldehyde 3-phosphate. Sedoheptulose 7-phosphate + D-Glyceraldehyde 3-phosphate <=> D-Ribose 5-phosphate + D-Xylulose 5-phosphate (R01641, EC 2.2.1.1). Catalysed by transketolase: tkt (PXH66_07415).
Step 7: Sedoheptulose 7-phosphate + D-Glyceraldehyde 3-phosphate <=> D-Erythrose 4-phosphate + D-Fructose 6-phosphate (R08575, EC 2.2.1.2). Catalysed by transaldolase: tal (PXH66_16380), PXH66_22115.
Step 8: D-Erythrose 4-phosphate + D-Xylulose 5-phosphate <=> D-Fructose 6-phosphate + D-Glyceraldehyde 3-phosphate. D-Fructose 6-phosphate + D-Glyceraldehyde 3-phosphate <=> D-Erythrose 4-phosphate + D-Xylulose 5-phosphate (R01067, EC 2.2.1.1). Catalysed by transketolase: tkt.
Step 9: D-Fructose 6-phosphate <=> alpha-D-Glucose 6-phosphate. alpha-D-Glucose 6-phosphate <=> D-Fructose 6-phosphate (R13199, EC 5.3.1.9). Catalysed by glucose-6-phosphate isomerase: PXH66_09245.
Step 10: alpha-D-Glucose 6-phosphate <=> beta-D-Glucose 6-phosphate (R02739, EC 5.3.1.9). Catalysed by glucose-6-phosphate isomerase: PXH66_09245.

Formaldehyde assimilation, ribulose monophosphate pathway (module M00345, complete in this genome):
Step 1: D-Ribulose 5-phosphate + Formaldehyde <=> D-arabino-Hex-3-ulose 6-phosphate (R05338, EC 4.1.2.43). Catalysed by 3-hexulose-6-phosphate synthase / 6-phospho-3-hexuloisomerase: PXH66_04330.
Step 2: D-arabino-Hex-3-ulose 6-phosphate <=> D-Fructose 6-phosphate (R05339, EC 5.3.1.27). Catalysed by 3-hexulose-6-phosphate synthase / 6-phospho-3-hexuloisomerase: PXH66_04330.
Step 3: D-Fructose 6-phosphate => D-Fructose 1,6-bisphosphate. ATP + D-Fructose 6-phosphate <=> ADP + D-Fructose 1,6-bisphosphate (R00756, EC 2.7.1.11). Catalysed by ATP-dependent phosphofructokinase / diphosphate-dependent phosphofructokinase: PXH66_10455, PXH66_20860, PXH66_21215.
Step 4: D-Fructose 1,6-bisphosphate <=> D-Glyceraldehyde 3-phosphate. D-Fructose 1,6-bisphosphate <=> Glycerone phosphate + D-Glyceraldehyde 3-phosphate (R01068, EC 4.1.2.13). Catalysed by fructose-bisphosphate aldolase, class II: PXH66_09310.

Further reactions:
  2-Dehydro-3-deoxy-6-phospho-D-gluconate <=> D-Glyceraldehyde 3-phosphate + Pyruvate (R05605, EC 4.1.2.14). Catalysed by 2-dehydro-3-deoxyphosphogluconate aldolase / (4S)-4-hydroxy-2-oxoglutarate aldolase: PXH66_05930, eda (PXH66_10250).
  D-Ribose 5-phosphate <=> 5-Phospho-alpha-D-ribose 1-diphosphate. ATP + D-Ribose 5-phosphate <=> AMP + 5-Phospho-alpha-D-ribose 1-diphosphate (R01049, EC 2.7.6.1). Catalysed by ribose-phosphate pyrophosphokinase: PXH66_04115.
  2-Dehydro-3-deoxy-D-gluconate => 2-Dehydro-3-deoxy-6-phospho-D-gluconate. ATP + 2-Dehydro-3-deoxy-D-gluconate <=> ADP + 2-Dehydro-3-deoxy-6-phospho-D-gluconate (R01541, EC 2.7.1.45). Catalysed by 2-dehydro-3-deoxygluconokinase: PXH66_10245.
  D-Fructose 6-phosphate <=> D-Fructose 1,6-bisphosphate. Diphosphate + D-Fructose 6-phosphate <=> Orthophosphate + D-Fructose 1,6-bisphosphate (R00764, EC 2.7.1.90). Catalysed by diphosphate-dependent phosphofructokinase: PXH66_02980; ATP-dependent phosphofructokinase / diphosphate-dependent phosphofructokinase: PXH66_10455, PXH66_20860, PXH66_21215.
  alpha-D-Glucose 6-phosphate <=> beta-D-Fructose 6-phosphate (R02740, EC 5.3.1.9). Catalysed by glucose-6-phosphate isomerase: PXH66_09245.
  D-Gluconic acid => 6-Phospho-D-gluconate. ATP + D-Gluconic acid <=> ADP + 6-Phospho-D-gluconate (R01737, EC 2.7.1.12). Catalysed by gluconokinase: PXH66_15535.
  D-Glucose => D-Glucono-1,5-lactone. D-Glucose + Quinone <=> D-Glucono-1,5-lactone + Hydroquinone (R00305, EC 1.1.5.9). Catalysed by glucose dehydrogenase: PXH66_22615.
  D-Glucono-1,5-lactone => D-Gluconic acid. D-Glucono-1,5-lactone + H2O <=> D-Gluconic acid (R01519, EC 3.1.1.17). Catalysed by gluconolactonase: PXH66_21100.
  D-Ribose <=> D-Ribose 5-phosphate. ATP + D-Ribose <=> ADP + D-Ribose 5-phosphate (R01051, EC 2.7.1.15). Catalysed by ribokinase: PXH66_17630, PXH66_22120.
  alpha-D-Ribose 1-phosphate <=> D-Ribose 5-phosphate (R01057, EC 5.4.2.2). Catalysed by phosphoglucomutase: PXH66_11455.
  2-Deoxy-D-ribose 5-phosphate <=> D-Glyceraldehyde 3-phosphate. 2-Deoxy-D-ribose 5-phosphate <=> D-Glyceraldehyde 3-phosphate + Acetaldehyde (R01066, EC 4.1.2.4). Catalysed by deoxyribose-phosphate aldolase: deoC (PXH66_20165).
  Deoxyribose <=> 2-Deoxy-D-ribose 5-phosphate. 2-Deoxy-D-ribose 5-phosphate + ADP <=> Deoxyribose + ATP (R02750, EC 2.7.1.15). Catalysed by ribokinase: PXH66_17630, PXH66_22120.

Modules complete in this genome:
  Formaldehyde assimilation, ribulose monophosphate pathway (M00345)
  Pentose phosphate pathway (Pentose phosphate cycle) (M00004)
  PRPP biosynthesis, ribose-5P => PRPP (M00005)
  Pentose phosphate pathway, oxidative phase, glucose-6P => ribulose-5P (M00006)
  Pentose phosphate pathway, non-oxidative phase, fructose-6P => ribose-5P (M00007)
